L-histidine biosynthesis in Nocardia uniformis

Class: Amino-acid biosynthesis. Proteins placed by automatic annotation (unreviewed entries).

Sub-pathway: L-histidine from 5-phospho-alpha-D-ribose 1-diphosphate
Step 1 of 9: ATP phosphoribosyltransferase (EC 2.4.2.17). Genes: hisG (HLB23_05840, A0A849BWM3)
  1-(5-phospho-beta-D-ribosyl)-ATP + diphosphate = 5-phospho-alpha-D-ribose 1-diphosphate + ATP [RHEA:18473]
Step 2 of 9: phosphoribosyl-ATP diphosphatase (EC 3.6.1.31). Genes: hisE (HLB23_05845, A0A849C0K7)
  1-(5-phospho-beta-D-ribosyl)-ATP + H2O = 1-(5-phospho-beta-D-ribosyl)-5'-AMP + diphosphate + H(+) [RHEA:22828]
Step 3 of 9: phosphoribosyl-AMP cyclohydrolase (EC 3.5.4.19); phosphoribosyl-ATP diphosphatase (EC 3.6.1.31). Genes: hisI (HLB23_19750, A0A849BZU1)
  1-(5-phospho-beta-D-ribosyl)-5'-AMP + H2O = 1-(5-phospho-beta-D-ribosyl)-5-[(5-phospho-beta-D-ribosylamino)methylideneamino]imidazole-4-carboxamide [RHEA:20049]
  1-(5-phospho-beta-D-ribosyl)-ATP + H2O = 1-(5-phospho-beta-D-ribosyl)-5'-AMP + diphosphate + H(+) [RHEA:22828]
Step 4 of 9: 1-(5-phosphoribosyl)-5-[(5-phosphoribosylamino)methylideneamino]imidazole-4-carboxamide isomerase (EC 5.3.1.16). Genes: priA (HLB23_19770, A0A849C853)
  1-(5-phospho-beta-D-ribosyl)-5-[(5-phospho-beta-D-ribosylamino)methylideneamino]imidazole-4-carboxamide = 5-[(5-phospho-1-deoxy-D-ribulos-1-ylimino)methylamino]-1-(5-phospho-beta-D-ribosyl)imidazole-4-carboxamide [RHEA:15469]
Step 5 of 9: imidazole glycerol-phosphate synthase (EC 4.3.2.10). Genes: hisF (HLB23_19760, A0A849C6U5)
  5-[(5-phospho-1-deoxy-D-ribulos-1-ylimino)methylamino]-1-(5-phospho-beta-D-ribosyl)imidazole-4-carboxamide + L-glutamine = D-erythro-1-(imidazol-4-yl)glycerol 3-phosphate + 5-amino-1-(5-phospho-beta-D-ribosyl)imidazole-4-carboxamide + L-glutamate + H(+) [RHEA:24793]
Step 5 of 9: imidazole glycerol-phosphate synthase (EC 4.3.2.10); glutaminase (EC 3.5.1.2). Genes: hisH (HLB23_19780, A0A849CAY9)
  5-[(5-phospho-1-deoxy-D-ribulos-1-ylimino)methylamino]-1-(5-phospho-beta-D-ribosyl)imidazole-4-carboxamide + L-glutamine = D-erythro-1-(imidazol-4-yl)glycerol 3-phosphate + 5-amino-1-(5-phospho-beta-D-ribosyl)imidazole-4-carboxamide + L-glutamate + H(+) [RHEA:24793]
  L-glutamine + H2O = L-glutamate + NH4(+) [RHEA:15889]
Step 6 of 9: imidazoleglycerol-phosphate dehydratase (EC 4.2.1.19). Genes: hisB (HLB23_19785, A0A849C6N2)
  D-erythro-1-(imidazol-4-yl)glycerol 3-phosphate = 3-(imidazol-4-yl)-2-oxopropyl phosphate + H2O [RHEA:11040]
Step 7 of 9: histidinol-phosphate transaminase (EC 2.6.1.9). Genes: hisC (HLB23_19790, A0A849CFA8)
  L-histidinol phosphate + 2-oxoglutarate = 3-(imidazol-4-yl)-2-oxopropyl phosphate + L-glutamate [RHEA:23744]
Step 8 of 9: histidinol-phosphatase (EC 3.1.3.15). Genes: hisN (HLB23_06640, A0A849C127)
  L-histidinol phosphate + H2O = L-histidinol + phosphate [RHEA:14465]
Step 9 of 9: histidinol dehydrogenase (EC 1.1.1.23). Genes: hisD (HLB23_19795, A0A849BZZ0)
  L-histidinol + 2 NAD(+) + H2O = L-histidine + 2 NADH + 3 H(+) [RHEA:20641]
